Organism: Synechocystis PCC 6803, genome GCF_000009725.1 (Cyanobacteriota); 5 of 5 orthologous groups of one pathway present.

- GcvP1, Glycine cleavage system protein P (pyridoxal-binding), N-terminal domain (COG0403; EC 1.4.4.2): SGL_RS11955 (WP_010873139.1, 983 aa)
  N(6)-[(R)-lipoyl]-L-lysyl-[glycine-cleavage complex H protein] + glycine + H(+) = N(6)-[(R)-S(8)-aminomethyldihydrolipoyl]-L-lysyl-[glycine-cleavage complex H protein] + CO2
- GcvP2, Glycine cleavage system protein P (pyridoxal-binding), C-terminal domain (COG1003; EC 1.4.4.2): SGL_RS11955 (WP_010873139.1, 983 aa)
  N(6)-[(R)-lipoyl]-L-lysyl-[glycine-cleavage complex H protein] + glycine + H(+) = N(6)-[(R)-S(8)-aminomethyldihydrolipoyl]-L-lysyl-[glycine-cleavage complex H protein] + CO2
- GcvT, Glycine cleavage system protein T (aminomethyltransferase) (COG0404; EC 2.1.2.10): SGL_RS12745 (WP_010873287.1, 372 aa)
  N(6)-[(R)-S(8)-aminomethyldihydrolipoyl]-L-lysyl-[protein] + (6S)-5,6,7,8-tetrahydrofolate = N(6)-[(R)-dihydrolipoyl]-L-lysyl-[protein] + (6R)-5,10-methylene-5,6,7,8-tetrahydrofolate + NH4(+)
- GcvH, Glycine cleavage system protein H (lipoate-binding) (COG0509): SGL_RS07170 (WP_010872230.1, 132 aa)
- Lpd, Dihydrolipoyl dehydrogenase (COG1249; EC 1.8.1.4): SGL_RS02390 (WP_010871308.1, 399 aa), SGL_RS02780 (WP_020861380.1, 474 aa), SGL_RS04470 (WP_010871709.1, 518 aa)
  N(6)-[(R)-dihydrolipoyl]-L-lysyl-[protein] + NAD(+) = N(6)-[(R)-lipoyl]-L-lysyl-[protein] + NADH + H(+)

Pathway or system: Glycine cleavage.
